Organism: Alkalibacterium pelagium. Proteins placed by automatic annotation (unreviewed entries).

Sub-pathway: S-adenosyl-L-methionine from L-methionine
Step 1 of 1: methionine adenosyltransferase (EC 2.5.1.6). Genes: metK (SAMN04488099_1148, A0A1H7NB37)
  L-methionine + ATP + H2O = S-adenosyl-L-methionine + phosphate + diphosphate [RHEA:21080]

Pathway: S-adenosyl-L-methionine biosynthesis (amino-acid biosynthesis) in Alkalibacterium pelagium.
